DTTP biosynthesis in Chryseobacterium phosphatilyticum

Class: Pyrimidine metabolism. Proteins placed by automatic annotation (unreviewed entries).

Member: thymidylate synthase (EC 2.1.1.45). Genes: thyA (C1631_011330, A0A316XAL5)
  dUMP + (6R)-5,10-methylene-5,6,7,8-tetrahydrofolate = 7,8-dihydrofolate + dTMP [RHEA:12104]
